ABC transporters - Spiroplasma monobiae
KEGG pathway smoo02010
Organism: Spiroplasma monobiae (Prokaryotes > Bacteria > Mycoplasmatota > Spiroplasma)
Genes are placed on KEGG's reference pathway by orthology. The organism may not use every step.
Only part of this genome's gene assignments is listed here.
Class: Environmental Information Processing > Membrane transport

[Interactions and regulation (reference wiring, genes placed by orthology)]
Orthophosphate is linked to the complex of pstB + pstC + pstS (relation type not given).
Spermidine/Putrescine is linked to the complex of potA + potB + potC (relation type not given).
Oligopeptide is linked to the complex of oppF + oppD + oppC + oppB + oppA (relation type not given).
Adenosine/Inosine/Uridine is linked to SMONO_v1c00850 [nupB] (relation type not given).
Biotin is linked to the complex of cbiQ + cbiO (relation type not given).

[Genes]
pstB (SMONO_v1c06440): phosphate transport system ATP-binding protein [K02036; EC 7.3.2.1]
pstC (SMONO_v1c06450): phosphate transport system permease protein [K02037, K02038]
pstS (SMONO_v1c06460): phosphate transport system substrate-binding protein [K02040]
oppF (SMONO_v1c05940): oligopeptide transport system ATP-binding protein [K10823]
potC (SMONO_v1c01370): spermidine/putrescine transport system permease protein [K11070]
potB (SMONO_v1c01360): spermidine/putrescine transport system permease protein [K11071]
potA (SMONO_v1c01350): spermidine/putrescine transport system ATP-binding protein [K11072; EC 7.6.2.11]
oppA (SMONO_v1c05930): oligopeptide transport system substrate-binding protein [K15580]
oppB (SMONO_v1c05970): oligopeptide transport system permease protein [K15581]
oppC (SMONO_v1c05960): oligopeptide transport system permease protein [K15582]
oppD (SMONO_v1c05950): oligopeptide transport system ATP-binding protein [K15583]
cbiQ (SMONO_v1c07180): energy-coupling factor transport system permease protein [K16785]
cbiO (SMONO_v1c07200): energy-coupling factor transport system ATP-binding protein [K16786; EC 7.-.-.-]
cbiO (SMONO_v1c07190): energy-coupling factor transport system ATP-binding protein [K16787; EC 7.-.-.-]
SMONO_v1c00850: ribose/galactose ABC transporter permease [K23535]
